One subsystem of EMBL GEMs Acinetobacter gerneri DSM 14967 CIP 107464, a genome-scale metabolic model of Acinetobacter gerneri DSM 14967 CIP 107464: 7 reactions and 1 gene.
The model file names no subsystems; reactions are grouped by the subsystem or pathway that their identifiers have in BiGG, VMH, KEGG or MetaCyc, so a group may be only a fragment of its pathway.

1. FMN dependent monooxygenase  ethanesulfonate
   O2 + Ethanesulfonate + Flavin mononucleotide reduced => Acetaldehyde + FMN + H+ + H2O + Sulfite  (cytosol)
   Genes: ssuD

2. FmnRD dependent monooxygenase  methanesulfonate
   Methanesulfonate + O2 + Flavin mononucleotide reduced => Formaldehyde + FMN + H+ + H2O + Sulfite  (cytosol)
   Genes: ssuD

3. FMN dependent monooxygenase  butanesulfonate
   O2 + Butanesulfonate + Flavin mononucleotide reduced => Butanal + FMN + H+ + H2O + Sulfite  (cytosol)
   Genes: ssuD

4. FMN dependent monooxygenase  hexanesulfonate
   O2 + Flavin mononucleotide reduced + Hexanesulfonate => FMN + H+ + H2O + Sulfite + Hexanal  (cytosol)
   Genes: ssuD

5. FMN dependent monooxygenase  taurine
   O2 + Taurine + Flavin mononucleotide reduced => FMN + H+ + H2O + Sulfite + Aminoacetaldehyde  (cytosol)
   Genes: ssuD

6. FMN dependent monooxygenase  sulfoacetate
   O2 + Flavin mononucleotide reduced + Sulfoacetate => FMN + Glyoxylate + H+ + H2O + Sulfite  (cytosol)
   Genes: ssuD

7. FMN dependent monooxygenase  isethionate
   O2 + Flavin mononucleotide reduced + Isethionate => FMN + Glycolaldehyde + H+ + H2O + Sulfite  (cytosol)
   Genes: ssuD

Subsystem: Phosphate and sulfur